EMBL GEMs Neomicrococcus aestuarii B18: Transport
Organism: Neomicrococcus aestuarii B18
66 reactions and 51 genes.
The model file names no subsystems; reactions are grouped by the subsystem or pathway that their identifiers have in BiGG, VMH, KEGG or MetaCyc, so a group may be only a fragment of its pathway.

1. 2 Phosphoglycolate transport inout via proton symport (2PGLYCt6)
   H+ [extracellular space] + 2-Phosphoglycolate [extracellular space] <-> 2-Phosphoglycolate [cytosol] + H+ [cytosol]

2. 4 aminobenzoate extracellular to cytosol (ABZtex)
   4-Aminobenzoate [extracellular space] <-> 4-Aminobenzoate [cytosol]

3. ACYSBMNt
   Acetyl-cystine-bimane [cytosol] <-> Acetyl-cystine-bimane [extracellular space]

4. Adenosine transport in via proton symport (ADNt2)
   Adenosine [extracellular space] + H+ [extracellular space] -> Adenosine [cytosol] + H+ [cytosol]
   Genes: WP_071894279.1

5. L asparagine reversible transport via proton symport (ASNt2r)
   L-Asparagine [extracellular space] + H+ [extracellular space] <-> L-Asparagine [cytosol] + H+ [cytosol]
   Genes: WP_084637370.1

6. L aspartate reversible transport via proton symport (ASPt2r)
   L-Aspartate [extracellular space] + H+ [extracellular space] <-> L-Aspartate [cytosol] + H+ [cytosol]
   Genes: WP_071893917.1

7. Beta Alanine transport in via proton symport (BALAt2r)
   Beta-Alanine [extracellular space] + H+ [extracellular space] -> Beta-Alanine [cytosol] + H+ [cytosol]
   Genes: WP_084637319.1

8. BMNt
   Bimane [cytosol] <-> Bimane [extracellular space]

9. Cadmium transport out via ABC system (CD2abc1), EC 3.6.3.46
   ATP [cytosol] + Cadmium [cytosol] + H2O [cytosol] -> ADP [cytosol] + H+ [cytosol] + Phosphate [cytosol] + Cadmium [extracellular space]
   Genes: WP_071893710.1

10. Oligo-cellulose (6) transport via ABC system (CEL6abc)
   ATP [cytosol] + H2O [cytosol] + Cellulose (n=6 repeating units) [extracellular space] -> ADP [cytosol] + H+ [cytosol] + Phosphate [cytosol] + Cellulose (n=6 repeating units) [cytosol]

11. Choline transport via ABC system (CHLabc)
   ATP [cytosol] + H2O [cytosol] + Choline [extracellular space] -> ADP [cytosol] + Choline [cytosol] + H+ [cytosol] + Phosphate [cytosol]
   Genes: WP_071894008.1 and WP_071894009.1 and WP_071894010.1 and WP_071894011.1

12. Chloride transport via proton antiport (2:1) (periplasm) (CLt3r_2)
   H+ [cytosol] + 2 Chloride [extracellular space] <-> 2 Chloride [cytosol] + H+ [extracellular space]

13. L-carnitine transport via ABC system (CRNabc)
   ATP [cytosol] + H2O [cytosol] + L-Carnitine [extracellular space] -> ADP [cytosol] + L-Carnitine [cytosol] + H+ [cytosol] + Phosphate [cytosol]
   Genes: WP_071894008.1 and WP_071894009.1 and WP_071894010.1 and WP_071894011.1

14. Cytosine transport in via proton symport (CSNt2)
   Cytosine [extracellular space] + H+ [extracellular space] -> Cytosine [cytosol] + H+ [cytosol]
   Genes: WP_071894279.1

15. D-alanine transport via proton symport (DALAt2r)
   D-Alanine [extracellular space] + H+ [extracellular space] <-> D-Alanine [cytosol] + H+ [cytosol]
   Genes: WP_071894369.1 or WP_071895261.1

16. D-serine transport via proton symport (DSERt2)
   H+ [extracellular space] + D-Serine [extracellular space] <-> H+ [cytosol] + D-Serine [cytosol]
   Genes: WP_071894369.1 or WP_071895261.1

17. Iron (II) transport via ABC system (FE2abc)
   ATP [cytosol] + H2O [cytosol] + Fe2+ [extracellular space] -> ADP [cytosol] + Fe2+ [cytosol] + H+ [cytosol] + Phosphate [cytosol]
   Genes: WP_071893485.1 or (WP_071893918.1 and WP_071894062.1)

18. Iron (III) transport via ABC system (FE3abc), EC 3.6.3.30
   ATP [cytosol] + H2O [cytosol] + Fe3+ [extracellular space] -> ADP [cytosol] + Fe3+ [cytosol] + H+ [cytosol] + Phosphate [cytosol]
   Genes: WP_071893918.1 and WP_071894062.1

19. Folate transport via proton simport (FOLt)
   H+ [extracellular space] + Folate [extracellular space] <-> H+ [cytosol] + Folate [cytosol]

20. Fumarate reversible transport via symport (FUMt2r)
   Fumarate [extracellular space] + H+ [extracellular space] <-> Fumarate [cytosol] + H+ [cytosol]
   Genes: WP_084637303.1

21. D galactose transport in via proton symport (GALt2)
   D-Galactose [extracellular space] + H+ [extracellular space] -> D-Galactose [cytosol] + H+ [cytosol]
   Genes: WP_071894672.1

22. D-glucose transport via ABC system (GLCabc), EC 3.6.3.17
   ATP [cytosol] + H2O [cytosol] + D-Glucose [extracellular space] -> ADP [cytosol] + D-Glucose [cytosol] + H+ [cytosol] + Phosphate [cytosol]
   Genes: WP_071894924.1 and WP_071894925.1 and WP_071894926.1

23. D gluconate transport via proton symport (GLCNt2ir)
   H+ [extracellular space] + D Gluconate [extracellular space] -> H+ [cytosol] + D Gluconate [cytosol]
   Genes: WP_071894439.1

24. D-gluconate transport via proton symport, reversible (GLCNt2r)
   D-Gluconate [extracellular space] + H+ [extracellular space] <-> D-Gluconate [cytosol] + H+ [cytosol]
   Genes: WP_071894439.1

25. D-glucuronate transport via proton symport, reversible (GLCURt2r)
   D-Glucuronate [extracellular space] + H+ [extracellular space] <-> D-Glucuronate [cytosol] + H+ [cytosol]

26. L-glutamate transport via ABC system (GLUabc), EC 3.6.3.21
   ATP [cytosol] + H2O [cytosol] + L-Glutamate [extracellular space] -> ADP [cytosol] + L-Glutamate [cytosol] + H+ [cytosol] + Phosphate [cytosol]
   Genes: WP_071894880.1 and WP_084637371.1

27. L glutamate transport via proton symport  reversible (GLUt2r)
   L-Glutamate [extracellular space] + H+ [extracellular space] <-> L-Glutamate [cytosol] + H+ [cytosol]
   Genes: WP_071893917.1

28. Na+/glutamate symport (GLUt4)
   L-Glutamate [extracellular space] + Sodium [extracellular space] -> L-Glutamate [cytosol] + Sodium [cytosol]
   Genes: WP_071893917.1

29. Glycine betaine transport via ABC system (GLYBabc)
   ATP [cytosol] + H2O [cytosol] + Glycine betaine [extracellular space] -> ADP [cytosol] + Glycine betaine [cytosol] + H+ [cytosol] + Phosphate [cytosol]
   Genes: (WP_071894171.1 and WP_071895237.1 and WP_084637127.1) or (WP_071894008.1 and WP_071894009.1 and WP_071894010.1 and WP_071894011.1)

30. Glycine betaine transport via proton symport, reversible (GLYBt2r)
   Glycine betaine [extracellular space] + H+ [extracellular space] <-> Glycine betaine [cytosol] + H+ [cytosol]
   Genes: WP_084637205.1

31. Hexadecanoate transport via proton symport (HDCAt2pp)
   H+ [periplasm] + Hexadecanoate (n-C16:0) [periplasm] -> H+ [cytosol] + Hexadecanoate (n-C16:0) [cytosol]
   Genes: WP_071893960.1

32. Inosine transport in via proton symport (INSt2)
   H+ [extracellular space] + Inosine [extracellular space] -> H+ [cytosol] + Inosine [cytosol]
   Genes: WP_071894279.1

33. Inositol transport in via proton symport (INSTt2)
   H+ [extracellular space] + Myo-Inositol [extracellular space] <-> H+ [cytosol] + Myo-Inositol [cytosol]

34. L LACt3 (L_LACt3)
   L-Lactate [cytosol] + H+ [extracellular space] -> H+ [cytosol] + L-Lactate [extracellular space]
   Genes: WP_071894672.1

35. L malate reversible transport via proton symport (MALt2r)
   H+ [extracellular space] + L-Malate [extracellular space] <-> H+ [cytosol] + L-Malate [cytosol]
   Genes: WP_084637303.1

36. Maltose transport via ABC system (MALTabc), EC 3.6.3.19
   ATP [cytosol] + H2O [cytosol] + Maltose [extracellular space] -> ADP [cytosol] + H+ [cytosol] + Maltose [cytosol] + Phosphate [cytosol]
   Genes: WP_071894924.1 and WP_071894925.1 and WP_071894926.1

37. MALTHPabc
   ATP [cytosol] + H2O [cytosol] + Maltoheptaose [extracellular space] -> ADP [cytosol] + H+ [cytosol] + Maltoheptaose [cytosol] + Phosphate [cytosol]
   Genes: WP_071894924.1 and WP_071894925.1 and WP_071894926.1

38. L-methionine transport via ABC system (METabc)
   ATP [cytosol] + H2O [cytosol] + L-Methionine [extracellular space] -> ADP [cytosol] + H+ [cytosol] + L-Methionine [cytosol] + Phosphate [cytosol]
   Genes: WP_071893058.1 and WP_071894412.1 and WP_071895067.1

39. Magnesium transport in/out via permease (no H+) (MGt5)
   Magnesium [extracellular space] -> Magnesium [cytosol]
   Genes: WP_071894339.1 or WP_071895062.1

40. Manganese transport via ABC system (MNabc), EC 3.6.3.35
   ATP [cytosol] + H2O [cytosol] + Mn2+ [extracellular space] -> ADP [cytosol] + H+ [cytosol] + Mn2+ [cytosol] + Phosphate [cytosol]
   Genes: WP_084637279.1

41. Manganese transport in via proton symport (MNt2)
   H+ [extracellular space] + Mn2+ [extracellular space] -> H+ [cytosol] + Mn2+ [cytosol]
   Genes: WP_084637106.1

42. Sodium proton antiporter (H:NA is 2) (NAt3_2)
   Sodium [cytosol] + 2 H+ [extracellular space] -> 2 H+ [cytosol] + Sodium [extracellular space]
   Genes: WP_071893953.1

43. Nitrate transport in via nitrite antiport (NO3t7)
   Nitrite [cytosol] + Nitrate [extracellular space] -> Nitrate [cytosol] + Nitrite [extracellular space]
   Genes: WP_071895371.1

44. Phosphate transport via ABC system (PIabc), EC 3.6.3.27
   ATP [cytosol] + H2O [cytosol] + Phosphate [extracellular space] -> ADP [cytosol] + H+ [cytosol] + 2 Phosphate [cytosol]
   Genes: WP_071894380.1

45. L-proline transport via ABC system (PROabc)
   ATP [cytosol] + H2O [cytosol] + L-Proline [extracellular space] -> ADP [cytosol] + H+ [cytosol] + Phosphate [cytosol] + L-Proline [cytosol]
   Genes: (WP_071894171.1 and WP_071895237.1 and WP_084637127.1) or (WP_071894008.1 and WP_071894009.1 and WP_071894010.1 and WP_071894011.1)

46. D-ribose transport via ABC system (RIBabc), EC 3.6.3.17
   ATP [cytosol] + H2O [cytosol] + D-Ribose [extracellular space] -> ADP [cytosol] + H+ [cytosol] + Phosphate [cytosol] + D-Ribose [cytosol]
   Genes: WP_071894924.1 and WP_071894925.1 and WP_071894926.1

47. L serine reversible transport via proton symport (SERt2r)
   H+ [extracellular space] + L-Serine [extracellular space] <-> H+ [cytosol] + L-Serine [cytosol]
   Genes: WP_071895261.1

48. SKMt2
   H+ [extracellular space] + Shikimate [extracellular space] <-> H+ [cytosol] + Shikimate [cytosol]
   Genes: WP_071893929.1

49. Sulfate transport in via proton symport (SO4t2)
   H+ [extracellular space] + Sulfate [extracellular space] -> H+ [cytosol] + Sulfate [cytosol]
   Genes: WP_071893496.1 or WP_071894303.1 or WP_071894358.1

50. Spermidine transport via ABC system (SPMDabc), EC 3.6.3.31
   ATP [cytosol] + H2O [cytosol] + Spermidine [extracellular space] -> ADP [cytosol] + H+ [cytosol] + Phosphate [cytosol] + Spermidine [cytosol]

51. Spermidine transport in via proton symport (SPMDt2pp)
   H+ [periplasm] + Spermidine [periplasm] -> H+ [cytosol] + Spermidine [cytosol]

52. Sulfur diffusion (St)
   Sulfur [extracellular space] <-> Sulfur [cytosol]
   Genes: none (spontaneous)

53. Thiamine transport via ABC system (THMabc)
   ATP [cytosol] + H2O [cytosol] + Thiamin [extracellular space] -> ADP [cytosol] + H+ [cytosol] + Phosphate [cytosol] + Thiamin [cytosol]

54. Thymine transport inout via proton symport (THMt6)
   H+ [extracellular space] + Thymine [extracellular space] <-> H+ [cytosol] + Thymine [cytosol]

55. L threonine reversible transport via proton symport (THRt2r)
   H+ [extracellular space] + L-Threonine [extracellular space] <-> H+ [cytosol] + L-Threonine [cytosol]
   Genes: WP_071894110.1

56. Trehalose  transport via ABC system (TREabc)
   ATP [cytosol] + H2O [cytosol] + Trehalose [extracellular space] -> ADP [cytosol] + H+ [cytosol] + Phosphate [cytosol] + Trehalose [cytosol]
   Genes: WP_071894924.1 and WP_071894925.1 and WP_071894926.1

57. Uracil transport in via proton symport (URAt2)
   H+ [extracellular space] + Uracil [extracellular space] -> H+ [cytosol] + Uracil [cytosol]
   Genes: WP_071895284.1

58. Urate permease (URATEt_1)
   H+ [extracellular space] + Urate [extracellular space] <-> H+ [cytosol] + Urate [cytosol]

59. Cadminum transport out via antiport (CD2t4)
   Cadmium [cytosol] + H+ [extracellular space] + Potassium [extracellular space] -> H+ [cytosol] + Potassium [cytosol] + Cadmium [extracellular space]
   Genes: WP_071894000.1

60. NAKtr
   Potassium [cytosol] + Sodium [extracellular space] -> Sodium [cytosol] + Potassium [extracellular space]
   Genes: WP_071894804.1

61. Zinc transport out via antiport (ZN2t4)
   Zinc [cytosol] + H+ [extracellular space] + Potassium [extracellular space] -> H+ [cytosol] + Potassium [cytosol] + Zinc [extracellular space]
   Genes: WP_071894000.1

62. Zinc transport via ABC system (ZNabc), EC 3.6.3.5
   ATP [cytosol] + H2O [cytosol] + Zinc [extracellular space] -> ADP [cytosol] + H+ [cytosol] + Phosphate [cytosol] + Zinc [cytosol]
   Genes: WP_084637279.1

63. Cobalt transport via ABC system (COabc)
   ATP [cytosol] + H2O [cytosol] + Co2+ [extracellular space] -> ADP [cytosol] + Co2+ [cytosol] + H+ [cytosol] + Phosphate [cytosol]
   Genes: WP_071894817.1 and WP_071895372.1

64. Cobalt (Co+2) transport via diffusion (extracellular to cytoplasm) (COBALTt5)
   Co2+ [cytosol] <-> Co2+ [extracellular space]
   Genes: WP_071894339.1

65. Copper transport via ABC system (Cuabc), EC 3.6.3.4
   ATP [cytosol] + H2O [cytosol] + Cu2+ [extracellular space] -> ADP [cytosol] + Cu2+ [cytosol] + H+ [cytosol] + Phosphate [cytosol]
   Genes: WP_071894540.1

66. Copper export via ATPase (Cut1), EC 3.6.3.4
   ATP [cytosol] + Cu2+ [cytosol] + H2O [cytosol] -> ADP [cytosol] + H+ [cytosol] + Phosphate [cytosol] + Cu2+ [extracellular space]
   Genes: WP_071894540.1 or WP_071894704.1 or WP_084637185.1 or WP_084637365.1

Genes: WP_071894279.1, WP_084637370.1, WP_071893917.1, WP_084637319.1, WP_071893710.1, WP_071894000.1, WP_071894008.1, WP_071894009.1, WP_071894010.1, WP_071894011.1, WP_071894817.1, WP_071895372.1, WP_071894339.1, WP_071894540.1, WP_071894704.1, WP_084637185.1, WP_084637365.1, WP_071894369.1, WP_071895261.1, WP_071893485.1, WP_071893918.1, WP_071894062.1, WP_084637303.1, WP_071894672.1, WP_071894924.1, WP_071894925.1, WP_071894926.1, WP_071894439.1, WP_071894880.1, WP_084637371.1, WP_071894171.1, WP_071895237.1, WP_084637127.1, WP_084637205.1, WP_071893960.1, WP_071893058.1, WP_071894412.1, WP_071895067.1, WP_071895062.1, WP_084637279.1, WP_084637106.1, WP_071894804.1, WP_071893953.1, WP_071895371.1, WP_071894380.1, WP_071893929.1, WP_071893496.1, WP_071894303.1, WP_071894358.1, WP_071894110.1, WP_071895284.1